Organism: Lonicera japonica
Source: MapMan bin assignment (PLAZA 5.0)

Genes assigned to this bin (1):
- Lj3C883G6

MapMan bin: Chromatin organisation > nucleosome remodeling > SWI/SNF chromatin remodeling complexes > BAF-type modules > component GLTSCR
Identifier: 12.4.1.2.4
Parent bin: Chromatin organisation > nucleosome remodeling > SWI/SNF chromatin remodeling complexes > BAF-type modules
